# Solute transport > carrier-mediated transport > DMT superfamily > solute transporter (UmamiT)

Organism: Lotus japonicus
Source: MapMan bin assignment (PLAZA 5.0)

Genes assigned to this bin (66):
- Lj1g0000375
- Lj1g0000817
- Lj1g0001317
- Lj1g0005886
- Lj1g0006760
- Lj1g0007158
- Lj1g0010396
- Lj1g0014326
- Lj1g0014925
- Lj1g0015382
- Lj1g0017269
- Lj1g0018323
- Lj1g0018920
- Lj1g0019015
- Lj1g0021273
- Lj1g0024139
- Lj1g0024700
- Lj1g0025054
- Lj1g0025602
- Lj1g0025711
- Lj2g0000168
- Lj2g0000824
- Lj2g0003992
- Lj2g0008530
- Lj2g0009429
- Lj2g0014167
- Lj2g0014770
- Lj2g0018118
- Lj2g0018491
- Lj2g0021306
- Lj2g0025878
- Lj3g0016189
- Lj3g0025830
- Lj3g0026727
- Lj4g0000382
- Lj4g0000818
- Lj4g0002206
- Lj4g0005572
- Lj4g0006898
- Lj4g0010118
- Lj4g0012892
- Lj4g0013107
- Lj4g0013778
- Lj4g0014384
- Lj4g0016649
- Lj4g0018901
- Lj4g0022387
- Lj4g0022907
- Lj4g0023895
- Lj4g0027224
- Lj5g0002466
- Lj5g0010387
- Lj5g0014957
- Lj5g0022816
- Lj5g0025274
- Lj6g0001971
- Lj6g0004684
- Lj6g0008532
- Lj6g0010489
- Lj6g0018913
- Lj6g0025229
- Lj6g0027319
- LjContig00155g0002347
- LjContig00155g0011791
- LjContig00267g0027350
- LjContig00430g0013886

Identifier: 24.2.1.5
Parent bin: Solute transport > carrier-mediated transport > DMT superfamily
